# Fatty acid degradation - Candidatus Beckwithbacteria bacterium GW2011_GWC1_49_16
KEGG pathway mib00071
Organism: Candidatus Beckwithbacteria bacterium GW2011_GWC1_49_16 (Prokaryotes > Bacteria > Bacteria incertae sedis > Bacteria candidate phyla)
Derived from the reference map by orthology, which does not show that the pathway is active here.
Class: Metabolism > Lipid metabolism

Reactions
- 3-Oxohexanoyl-CoA <=> Butanoyl-CoA + Acetyl-CoA. Acetyl-CoA + Butanoyl-CoA <=> CoA + 3-Oxohexanoyl-CoA (R01177, EC 2.3.1.9). Catalysed by acetyl-CoA C-acetyltransferase: UY43_C0001G1156.
- Acetoacetyl-CoA <=> Acetyl-CoA. 2 Acetyl-CoA <=> CoA + Acetoacetyl-CoA (R00238, EC 2.3.1.9). Catalysed by acetyl-CoA C-acetyltransferase: UY43_C0001G1156.
